Organism: Mus musculus (translated from human by orthology)
Evidence: text mining, prediction, high-throughput screens or automatic expansion of pathway diagrams; not curated as such by hand

Text-mined or predicted regulation:
Transcription factors without a cited paper, each regulates transcription of [this gene product]: Arnt, Bmal1, Erg, Fli1, Foxa2, Gabpa, Gtf2b, Maff, Mafk, Myod1, Nanog, Nme2, Onecut1, Pdx1, Pou4f2, Pou5f1, Six2, Sox10, Spib, Tal1, Terf1 [ReMap, DoRothEA confidence D]; Cebpa [HOCOMOCO, PAZAR, DoRothEA confidence C]; Ctcf [ARACNe-GTEx, PAZAR, ReMap, DoRothEA confidence B]; E2f1, Egr1, Esr1, Ets1, Gata3, Hnf4a, Runx1, Stat1, Tfap2c, Znf263 [PAZAR, DoRothEA confidence D]; Foxa1, Gata2, Sox2 [PAZAR, ReMap, DoRothEA confidence B]; Mafb [JASPAR, ReMap, DoRothEA confidence C]

Target: Zfp407
Identifier: G3UVV3